# Cell cycle organisation > organelle division > mitochondrion and peroxisome division > mitochondrial fission factor (NETWORK/ELM1)

Organism: Phyllostachys edulis
Source: MapMan bin assignment (PLAZA 5.0)

Genes assigned to this bin (7):
PH02Gene49860, PH02Gene30784, PH02Gene49947, PH02Gene06198, PH02Gene00012, PH02Gene17753, PH02Gene16847

Identifier: 13.6.2.4
Parent bin: Cell cycle organisation > organelle division > mitochondrion and peroxisome division
